Spermidine biosynthesis in Macrococcoides canis

Class: Amine and polyamine biosynthesis. Proteins placed by automatic annotation (unreviewed entries).

Sub-pathway: spermidine from putrescine
Step 1 of 1: spermidine synthase (EC 2.5.1.16). Genes: speE (MCCS_21210, A0A1W7AF08)
  S-adenosyl 3-(methylsulfanyl)propylamine + putrescine = S-methyl-5'-thioadenosine + spermidine + H(+) [RHEA:12721]
